Metabolic network rhea_ALIF1 of Aliivibrio fischeri (strain ATCC 700601 / ES114) (Vibrio fischeri): one group of reactions.

- succinylglutamate-semialdehyde dehydrogenase: NADH + N-succinyl-L-glutamate + 2 H(+) <=> NAD(+) + N-succinyl-L-glutamate 5-semialdehyde + H2O [generic compartment 1]. Genes: astD
- glutamyl-tRNA reductase: tRNA(Glu) + NADP(+) + (S)-4-amino-5-oxopentanoate <=> NADPH + L-Glutamyl-tRNA(Glu) [generic compartment 1]. Genes: hemA
- N-acetyl-gamma-glutamyl-phosphate reductase: N-acetyl-L-glutamate 5-semialdehyde + NADP(+) + phosphate <=> NADPH + N-acetyl-L-glutamyl 5-phosphate + H(+) [generic compartment 1]. Genes: argC
- erythrose-4-phosphate dehydrogenase: NADH + 4-phospho-D-erythronate + 2 H(+) <=> NAD(+) + D-erythrose 4-phosphate + H2O [generic compartment 1]. Genes: epd
- glutamate-5-semialdehyde dehydrogenase: L-glutamate 5-semialdehyde + NADP(+) + phosphate <=> L-glutamyl 5-phosphate + NADPH + H(+) [generic compartment 1]. Genes: VF_RS03835

Group: Oxidoreductases: acting on the aldehyde or oxo group of donors (EC 1.2)
